UDP-N-acetyl-alpha-D-glucosamine biosynthesis in Xenorhabdus koppenhoeferi

Class: Nucleotide-sugar biosynthesis. Proteins placed by automatic annotation (unreviewed entries).

Sub-pathway: UDP-N-acetyl-alpha-D-glucosamine from N-acetyl-alpha-D-glucosamine 1-phosphate
Step 1 of 1: UDP-N-acetylglucosamine diphosphorylase (EC 2.7.7.23); glucosamine-1-phosphate N-acetyltransferase (EC 2.3.1.157). Genes: glmU (SAMN05421784_1399, A0A1I7JV43)
  N-acetyl-alpha-D-glucosamine 1-phosphate + UTP + H(+) = UDP-N-acetyl-alpha-D-glucosamine + diphosphate [RHEA:13509]
  alpha-D-glucosamine 1-phosphate + acetyl-CoA = N-acetyl-alpha-D-glucosamine 1-phosphate + CoA + H(+) [RHEA:13725]
